L-cysteine biosynthesis in Humibacillus xanthopallidus

Class: Amino-acid biosynthesis. Proteins placed by automatic annotation (unreviewed entries).

Sub-pathway: L-cysteine from L-homocysteine and L-serine
Step 1 of 2: cystathionine beta-synthase (EC 4.2.1.22). Genes: FBY41_0516 (A0A543I0N0)
  L-homocysteine + L-serine = L,L-cystathionine + H2O [RHEA:10112]

Sub-pathway: L-cysteine from L-serine
Step 2 of 2: cysteine synthase (EC 2.5.1.47). Genes: FBY41_0080 (A0A543HZF8)
  O-acetyl-L-serine + hydrogen sulfide = L-cysteine + acetate [RHEA:14829]
